Organism: Spizellomyces punctatus DAOM BR117. Proteins placed by automatic annotation (unreviewed entries).

Sub-pathway: UDP-alpha-D-xylose from UDP-alpha-D-glucuronate
Step 1 of 1: UDP-glucuronate decarboxylase (EC 4.1.1.35). Genes: SPPG_01170 (A0A0L0HS30)
  UDP-alpha-D-glucuronate + H(+) = UDP-alpha-D-xylose + CO2 [RHEA:23916]

Pathway: UDP-alpha-D-xylose biosynthesis (nucleotide-sugar biosynthesis) in Spizellomyces punctatus DAOM BR117.
